MapMan bin: RNA biosynthesis > RNA polymerase II-dependent transcription > transcription co-activation > TFIId complex > TATA-box-binding component
Species: Oryza alta
Database: MapMan bin assignment (PLAZA 5.0)
Identifier: 15.3.4.2.1
Parent bin: RNA biosynthesis > RNA polymerase II-dependent transcription > transcription co-activation > TFIId complex

Genes assigned to this bin (8):
- GWHGAZTO008662
- GWHGAZTO015604
- GWHGAZTO025830
- GWHGAZTO061011
- GWHGAZTO067374
- GWHGAZTO067375
- GWHGAZTO067461
- GWHGAZTO075756
